Pathway: Novobiocin biosynthesis - Streptomyces microflavus
KEGG pathway sfi00401
Organism: Streptomyces microflavus (Prokaryotes > Bacteria > Actinomycetota > Streptomyces)
Derived from the reference map by orthology, which does not show that the pathway is active here.
Class: Metabolism > Biosynthesis of other secondary metabolites

Reactions
- L-Tyrosine <=> 3-(4-Hydroxyphenyl)pyruvate. L-Tyrosine + 2-Oxoglutarate <=> 3-(4-Hydroxyphenyl)pyruvate + L-Glutamate (R00734, EC 2.6.1.1, 2.6.1.9). Catalysed by aspartate aminotransferase: SFUL_448, SFUL_3356, SFUL_4448; histidinol-phosphate aminotransferase: SFUL_3613, SFUL_1624, SFUL_1430.
- Prephenate => 3-(4-Hydroxyphenyl)pyruvate. Prephenate + NAD+ <=> 3-(4-Hydroxyphenyl)pyruvate + CO2 + NADH + H+ (R01728, EC 1.3.1.12). Catalysed by prephenate dehydrogenase: SFUL_1310.
